Organism: Rugosimonospora africana. Proteins placed by automatic annotation (unreviewed entries).

Sub-pathway: 1-deoxy-D-xylulose 5-phosphate from D-glyceraldehyde 3-phosphate and pyruvate
Step 1 of 1: 1-deoxy-D-xylulose-5-phosphate synthase (EC 2.2.1.7). Genes: dxs_1 (Raf01_19640, A0A8J3QQ85), dxs_2 (Raf01_27830, A0A8J3QQE5), dxs1 (Raf01_31060, A0A8J3VQA2)
  D-glyceraldehyde 3-phosphate + pyruvate + H(+) = 1-deoxy-D-xylulose 5-phosphate + CO2 [RHEA:12605]

Pathway: 1-deoxy-D-xylulose 5-phosphate biosynthesis (metabolic intermediate biosynthesis) in Rugosimonospora africana.
